Organism: Liberibacter crescens BT-1. Proteins placed by automatic annotation (unreviewed entries).

Sub-pathway: protoheme from protoporphyrin-IX
Step 1 of 1: protoporphyrin ferrochelatase (EC 4.98.1.1); coproporphyrin ferrochelatase (EC 4.99.1.9). Genes: hemH (B488_05800, L0EUE3)
  heme b + 2 H(+) = protoporphyrin IX + Fe(2+) [RHEA:22584]
  Fe-coproporphyrin III + 2 H(+) = coproporphyrin III + Fe(2+) [RHEA:49572]

Pathway: protoheme biosynthesis (porphyrin-containing compound metabolism) in Liberibacter crescens BT-1.
